ecModel_batch (Yeast-Species-GEMs, ec_Schizosaccharomyces_pombe_GEM): Reactions with no subsystem (part 13 of 17)
Organism: Schizosaccharomyces pombe
3522 reactions and 790 genes.

- inositol phosphomannosylinositol phosphoceramide B' (C24) [Golgi] -> inositol phosphomannosylinositol phosphoceramide B' (C24) [endoplasmic reticulum]. M(IP)2C transport, no gene assigned.
- inositol phosphomannosylinositol phosphoceramide B' (C24) [endoplasmic reticulum] -> inositol phosphomannosylinositol phosphoceramide B' (C24) [Golgi]. M(IP)2C transport (reversible), no gene assigned.
- inositol phosphomannosylinositol phosphoceramide C (C24) [Golgi] -> inositol phosphomannosylinositol phosphoceramide C (C24) [endoplasmic reticulum]. M(IP)2C transport, no gene assigned.
- inositol phosphomannosylinositol phosphoceramide C (C24) [endoplasmic reticulum] -> inositol phosphomannosylinositol phosphoceramide C (C24) [Golgi]. M(IP)2C transport (reversible), no gene assigned.
- inositol phosphomannosylinositol phosphoceramide D (C24) [Golgi] -> inositol phosphomannosylinositol phosphoceramide D (C24) [endoplasmic reticulum]. M(IP)2C transport, no gene assigned.
- inositol phosphomannosylinositol phosphoceramide D (C24) [endoplasmic reticulum] -> inositol phosphomannosylinositol phosphoceramide D (C24) [Golgi]. M(IP)2C transport (reversible), no gene assigned.
- inositol phosphomannosylinositol phosphoceramide A (C26) [Golgi] -> inositol phosphomannosylinositol phosphoceramide A (C26) [endoplasmic reticulum]. M(IP)2C transport, no gene assigned.
- inositol phosphomannosylinositol phosphoceramide A (C26) [endoplasmic reticulum] -> inositol phosphomannosylinositol phosphoceramide A (C26) [Golgi]. M(IP)2C transport (reversible), no gene assigned.
- inositol phosphomannosylinositol phosphoceramide B (C26) [Golgi] -> inositol phosphomannosylinositol phosphoceramide B (C26) [endoplasmic reticulum]. M(IP)2C transport, no gene assigned.
- inositol phosphomannosylinositol phosphoceramide B (C26) [endoplasmic reticulum] -> inositol phosphomannosylinositol phosphoceramide B (C26) [Golgi]. M(IP)2C transport (reversible), no gene assigned.
- inositol phosphomannosylinositol phosphoceramide B' (C26) [Golgi] -> inositol phosphomannosylinositol phosphoceramide B' (C26) [endoplasmic reticulum]. M(IP)2C transport, no gene assigned.
- inositol phosphomannosylinositol phosphoceramide B' (C26) [endoplasmic reticulum] -> inositol phosphomannosylinositol phosphoceramide B' (C26) [Golgi]. M(IP)2C transport (reversible), no gene assigned.
- inositol phosphomannosylinositol phosphoceramide C (C26) [Golgi] -> inositol phosphomannosylinositol phosphoceramide C (C26) [endoplasmic reticulum]. M(IP)2C transport, no gene assigned.
- inositol phosphomannosylinositol phosphoceramide C (C26) [endoplasmic reticulum] -> inositol phosphomannosylinositol phosphoceramide C (C26) [Golgi]. M(IP)2C transport (reversible), no gene assigned.
- inositol phosphomannosylinositol phosphoceramide D (C26) [Golgi] -> inositol phosphomannosylinositol phosphoceramide D (C26) [endoplasmic reticulum]. M(IP)2C transport, no gene assigned.
- inositol phosphomannosylinositol phosphoceramide D (C26) [endoplasmic reticulum] -> inositol phosphomannosylinositol phosphoceramide D (C26) [Golgi]. M(IP)2C transport (reversible), no gene assigned.
- mannan [cytoplasm] -> mannan [endoplasmic reticulum]. mannan transport, no gene assigned.
- mannan [endoplasmic reticulum] -> mannan [cytoplasm]. mannan transport (reversible), no gene assigned.
- mannosylinositol phosphorylceramide A (C24) [Golgi] -> mannosylinositol phosphorylceramide A (C24) [endoplasmic reticulum]. MIPC transport, no gene assigned.
- mannosylinositol phosphorylceramide A (C24) [endoplasmic reticulum] -> mannosylinositol phosphorylceramide A (C24) [Golgi]. MIPC transport (reversible), no gene assigned.
- mannosylinositol phosphorylceramide B (C24) [Golgi] -> mannosylinositol phosphorylceramide B (C24) [endoplasmic reticulum]. MIPC transport, no gene assigned.
- mannosylinositol phosphorylceramide B (C24) [endoplasmic reticulum] -> mannosylinositol phosphorylceramide B (C24) [Golgi]. MIPC transport (reversible), no gene assigned.
- mannosylinositol phosphorylceramide B' (C24) [Golgi] -> mannosylinositol phosphorylceramide B' (C24) [endoplasmic reticulum]. MIPC transport, no gene assigned.
- mannosylinositol phosphorylceramide B' (C24) [endoplasmic reticulum] -> mannosylinositol phosphorylceramide B' (C24) [Golgi]. MIPC transport (reversible), no gene assigned.
- mannosylinositol phosphorylceramide C (C24) [Golgi] -> mannosylinositol phosphorylceramide C (C24) [endoplasmic reticulum]. MIPC transport, no gene assigned.
- mannosylinositol phosphorylceramide C (C24) [endoplasmic reticulum] -> mannosylinositol phosphorylceramide C (C24) [Golgi]. MIPC transport (reversible), no gene assigned.
- mannosylinositol phosphorylceramide D (C24) [Golgi] -> mannosylinositol phosphorylceramide D (C24) [endoplasmic reticulum]. MIPC transport, no gene assigned.
- mannosylinositol phosphorylceramide D (C24) [endoplasmic reticulum] -> mannosylinositol phosphorylceramide D (C24) [Golgi]. MIPC transport (reversible), no gene assigned.
- mannosylinositol phosphorylceramide A (C26) [Golgi] -> mannosylinositol phosphorylceramide A (C26) [endoplasmic reticulum]. MIPC transport, no gene assigned.
- mannosylinositol phosphorylceramide A (C26) [endoplasmic reticulum] -> mannosylinositol phosphorylceramide A (C26) [Golgi]. MIPC transport (reversible), no gene assigned.
- mannosylinositol phosphorylceramide B (C26) [Golgi] -> mannosylinositol phosphorylceramide B (C26) [endoplasmic reticulum]. MIPC transport, no gene assigned.
- mannosylinositol phosphorylceramide B (C26) [endoplasmic reticulum] -> mannosylinositol phosphorylceramide B (C26) [Golgi]. MIPC transport (reversible), no gene assigned.
- mannosylinositol phosphorylceramide B' (C26) [Golgi] -> mannosylinositol phosphorylceramide B' (C26) [endoplasmic reticulum]. MIPC transport, no gene assigned.
- mannosylinositol phosphorylceramide B' (C26) [endoplasmic reticulum] -> mannosylinositol phosphorylceramide B' (C26) [Golgi]. MIPC transport (reversible), no gene assigned.
- mannosylinositol phosphorylceramide C (C26) [Golgi] -> mannosylinositol phosphorylceramide C (C26) [endoplasmic reticulum]. MIPC transport, no gene assigned.
- mannosylinositol phosphorylceramide C (C26) [endoplasmic reticulum] -> mannosylinositol phosphorylceramide C (C26) [Golgi]. MIPC transport (reversible), no gene assigned.
- mannosylinositol phosphorylceramide D (C26) [Golgi] -> mannosylinositol phosphorylceramide D (C26) [endoplasmic reticulum]. MIPC transport, no gene assigned.
- mannosylinositol phosphorylceramide D (C26) [endoplasmic reticulum] -> mannosylinositol phosphorylceramide D (C26) [Golgi]. MIPC transport (reversible), no gene assigned.
- stearate [extracellular] -> stearate [cytoplasm]. octadecanoate (n-C18:0) transport, no gene assigned.
- stearate [cytoplasm] -> stearate [endoplasmic reticulum membrane]. stearate transport, cytoplasm-ER membrane, no gene assigned.
- stearate [endoplasmic reticulum membrane] -> stearate [cytoplasm]. stearate transport, cytoplasm-ER membrane (reversible), no gene assigned.
- stearate [cytoplasm] -> stearate [lipid particle]. octadecanoate (n-C18:0) transport, cytoplasm-lipid particle, no gene assigned.
- stearate [lipid particle] -> stearate [cytoplasm]. octadecanoate (n-C18:0) transport, cytoplasm-lipid particle (reversible), no gene assigned.
- stearate [cytoplasm] -> stearate [extracellular]. octadecanoate (n-C18:0) transport (reversible), no gene assigned.
- stearate [cytoplasm] -> stearate [cell envelope]. stearate transport, cell envelope-cytoplasm (reversible), no gene assigned.
- stearate [cell envelope] -> stearate [cytoplasm]. stearate transport, cell envelope-cytoplasm, no gene assigned.
- stearate [cytoplasm] -> stearate [mitochondrial membrane]. stearate transport, mitochondrial membrane-cytoplasm (reversible), no gene assigned.
- stearate [mitochondrial membrane] -> stearate [cytoplasm]. stearate transport, mitochondrial membrane-cytoplasm, no gene assigned.
- palmitoyl-CoA [cytoplasm] -> palmitoyl-CoA [endoplasmic reticulum]. palmitoyl-CoA transport, no gene assigned.
- palmitoyl-CoA [endoplasmic reticulum] -> palmitoyl-CoA [cytoplasm]. palmitoyl-CoA transport (reversible), no gene assigned.
- palmitoyl-CoA [cytoplasm] -> palmitoyl-CoA [endoplasmic reticulum membrane]. palmitoyl-CoA transport, cytoplasm-ER membrane, no gene assigned.
- palmitoyl-CoA [endoplasmic reticulum membrane] -> palmitoyl-CoA [cytoplasm]. palmitoyl-CoA transport, cytoplasm-ER membrane (reversible), no gene assigned.
- palmitoyl-CoA [cytoplasm] -> palmitoyl-CoA [lipid particle]. palmitoyl-CoA transport, cytoplasm-lipid particle, no gene assigned.
- palmitoyl-CoA [lipid particle] -> palmitoyl-CoA [cytoplasm]. palmitoyl-CoA transport, cytoplasm-lipid particle (reversible), no gene assigned.
- pantetheine 4'-phosphate [cytoplasm] -> pantetheine 4'-phosphate [mitochondrion]. panthetheine 4'-phosphate transport, no gene assigned.
- ATP + H+ + pantetheine 4'-phosphate -> 3'-dephospho-CoA + diphosphate in the mitochondrion. panthetheine-phosphate adenylyltransferase, no gene assigned.
- pantetheine 4'-phosphate [mitochondrion] -> pantetheine 4'-phosphate [cytoplasm]. panthetheine 4'-phosphate transport (reversible), no gene assigned.
- protoporphyrinogen [cytoplasm] -> protoporphyrinogen [mitochondrion]. protoporphyrinogen IX transport, no gene assigned.
- protoporphyrinogen [mitochondrion] -> protoporphyrinogen [cytoplasm]. protoporphyrinogen IX transport (reversible), no gene assigned.
- PRPP [cytoplasm] -> PRPP [mitochondrion]. PRPP transport, no gene assigned.
- PRPP [mitochondrion] -> PRPP [cytoplasm]. PRPP transport (reversible), no gene assigned.
- ATP + pyridoxamine -> ADP + H+ + pyridoxamine 5'-phosphate in the cytoplasm. pyridoxamine kinase, no gene assigned.
- H2O + pyridoxamine 5'-phosphate -> phosphate + pyridoxamine in the cytoplasm. pyridoxamine phosphatase, no gene assigned.
- squalene [cytoplasm] -> squalene [endoplasmic reticulum]. squalene transport, no gene assigned.
- squalene [endoplasmic reticulum] -> squalene [cytoplasm]. squalene transport (reversible), no gene assigned.
- (S)-2,3-epoxysqualene [endoplasmic reticulum] -> (S)-2,3-epoxysqualene [cytoplasm]. squalene-2,3-epoxide transport, no gene assigned.
- (S)-2,3-epoxysqualene [cytoplasm] -> (S)-2,3-epoxysqualene [endoplasmic reticulum]. squalene-2,3-epoxide transport (reversible), no gene assigned.
- tetracosanoyl-CoA [cytoplasm] -> tetracosanoyl-CoA [endoplasmic reticulum]. tetracosanoyl-CoA transport, no gene assigned.
- tetracosanoyl-CoA [endoplasmic reticulum] -> tetracosanoyl-CoA [cytoplasm]. tetracosanoyl-CoA transport (reversible), no gene assigned.
- tetracosanoyl-CoA [cytoplasm] -> tetracosanoyl-CoA [endoplasmic reticulum membrane]. tetracosanoyl-CoA transport, cytoplasm-ER membrane, no gene assigned.
- tetracosanoyl-CoA [endoplasmic reticulum membrane] -> tetracosanoyl-CoA [cytoplasm]. tetracosanoyl-CoA transport, cytoplasm-ER membrane (reversible), no gene assigned.
- tetracosanoyl-CoA [cytoplasm] -> tetracosanoyl-CoA [lipid particle]. tetracosanoyl-CoA transport, lipid particle-cytoplasm (reversible), no gene assigned.
- tetracosanoyl-CoA [lipid particle] -> tetracosanoyl-CoA [cytoplasm]. tetracosanoyl-CoA transport, lipid particle-cytoplasm, no gene assigned.
- tetracosanoyl-CoA [cytoplasm] -> tetracosanoyl-CoA [cell envelope]. tetracosanoyl-CoA transport, cell envelope-cytoplasm (reversible), no gene assigned.
- tetracosanoyl-CoA [cell envelope] -> tetracosanoyl-CoA [cytoplasm]. tetracosanoyl-CoA transport, cell envelope-cytoplasm, no gene assigned.
- tryptophol [cytoplasm] -> tryptophol [extracellular]. tryptophol transport, no gene assigned.
- tryptophol [extracellular] -> tryptophol [cytoplasm]. tryptophol transport (reversible), no gene assigned.
- tryptophol [cytoplasm] -> tryptophol [mitochondrion]. tryptophol transport, no gene assigned.
- tryptophol [mitochondrion] -> tryptophol [cytoplasm]. tryptophol transport (reversible), no gene assigned.
- 9H-xanthine [extracellular] -> 9H-xanthine [cytoplasm]. xanthine transport, no gene assigned.
- 9H-xanthine [cytoplasm] -> 9H-xanthine [extracellular]. xanthine transport (reversible), no gene assigned.
- 14-demethyllanosterol [extracellular] -> 14-demethyllanosterol [cytoplasm]. 14-demethyllanosterol transport, no gene assigned.
- 14-demethyllanosterol [cytoplasm] -> 14-demethyllanosterol [extracellular]. 14-demethyllanosterol transport (reversible), no gene assigned.
- laurate [extracellular] -> laurate [cytoplasm]. laurate (n-C12:0) transport, no gene assigned.
- laurate [cytoplasm] -> laurate [endoplasmic reticulum membrane]. laurate transport, cytoplasm-ER membrane, no gene assigned.
- laurate [endoplasmic reticulum membrane] -> laurate [lipid particle]. laurate transport, ER membrane-lipid particle, no gene assigned.
- laurate [lipid particle] -> laurate [endoplasmic reticulum membrane]. laurate transport, ER membrane-lipid particle (reversible), no gene assigned.
- laurate [endoplasmic reticulum membrane] -> laurate [cytoplasm]. laurate transport, cytoplasm-ER membrane (reversible), no gene assigned.
- laurate [cytoplasm] -> laurate [extracellular]. laurate (n-C12:0) transport (reversible), no gene assigned.
- butyrate [extracellular] -> butyrate [cytoplasm]. butyrate (n-C4:0) transport, encoded by AQR1.
- butyrate [cytoplasm] -> butyrate [peroxisome]. butyrate (n-C4:0) transport, cytoplasm-peroxisome, no gene assigned.
- butyrate [peroxisome] -> butyrate [cytoplasm]. butyrate (n-C4:0) transport, cytoplasm-peroxisome (reversible), no gene assigned.
- butyrate [cytoplasm] -> butyrate [extracellular]. butyrate (n-C4:0) transport (reversible), encoded by AQR1.
- hexanoate [extracellular] -> hexanoate [cytoplasm]. hexanoate (n-C6:0) transport, encoded by AQR1.
- hexanoate [cytoplasm] -> hexanoate [peroxisome]. hexanoate (n-C6:0) transport, cytoplasm-peroxisome, no gene assigned.
- hexanoate [peroxisome] -> hexanoate [cytoplasm]. hexanoate (n-C6:0) transport, cytoplasm-peroxisome (reversible), no gene assigned.
- hexanoate [cytoplasm] -> hexanoate [extracellular]. hexanoate (n-C6:0) transport (reversible), encoded by AQR1.
- 1-acylglycerophosphocholine (16:0) + palmitoleoyl-CoA(4-) -> phosphatidylcholine (1-16:0, 2-16:1) + coenzyme A in the mitochondrial membrane. lysoPC acyltransferase (1-16:0, 2-16:1), mitochondrial membrane, no gene assigned.
- phosphatidylcholine (1-16:0, 2-16:1) [mitochondrial membrane] -> phosphatidylcholine (1-16:0, 2-16:1) [endoplasmic reticulum membrane]. phosphatidylcholine (1-16:0, 2-16:1) transport, ER membrane-mitochondrial membrane (reversible), no gene assigned.
- phosphatidylcholine (1-16:0, 2-16:1) [endoplasmic reticulum membrane] -> phosphatidylcholine (1-16:0, 2-16:1) [lipid particle]. phosphatidylcholine (1-16:0, 2-16:1) transport, ER membrane-lipid particle, no gene assigned.
- phosphatidylcholine (1-16:0, 2-16:1) [lipid particle] -> phosphatidylcholine (1-16:0, 2-16:1) [endoplasmic reticulum membrane]. phosphatidylcholine (1-16:0, 2-16:1) transport, ER membrane-lipid particle (reversible), no gene assigned.
- phosphatidylcholine (1-16:0, 2-16:1) [endoplasmic reticulum membrane] -> phosphatidylcholine (1-16:0, 2-16:1) [mitochondrial membrane]. phosphatidylcholine (1-16:0, 2-16:1) transport, ER membrane-mitochondrial membrane, no gene assigned.
- phosphatidylcholine (1-16:0, 2-16:1) [endoplasmic reticulum membrane] -> phosphatidylcholine (1-16:0, 2-16:1) [cell envelope]. phosphatidylcholine (1-16:0, 2-16:1) transport, ER membrane-cell envelope, no gene assigned.
- phosphatidylcholine (1-16:0, 2-16:1) [cell envelope] -> phosphatidylcholine (1-16:0, 2-16:1) [endoplasmic reticulum membrane]. phosphatidylcholine (1-16:0, 2-16:1) transport, ER membrane-cell envelope (reversible), no gene assigned.
- 1-acylglycerophosphocholine (16:0) + oleoyl-CoA -> phosphatidylcholine (1-16:0, 2-18:1) + coenzyme A in the mitochondrial membrane. lysoPC acyltransferase (1-16:0, 2-18:1), mitochondrial membrane, no gene assigned.
- phosphatidylcholine (1-16:0, 2-18:1) [mitochondrial membrane] -> phosphatidylcholine (1-16:0, 2-18:1) [endoplasmic reticulum membrane]. phosphatidylcholine (1-16:0, 2-18:1) transport, ER membrane-mitochondrial membrane (reversible), no gene assigned.
- phosphatidylcholine (1-16:0, 2-18:1) [endoplasmic reticulum membrane] -> phosphatidylcholine (1-16:0, 2-18:1) [lipid particle]. phosphatidylcholine (1-16:0, 2-18:1) transport, ER membrane-lipid particle, no gene assigned.
- phosphatidylcholine (1-16:0, 2-18:1) [lipid particle] -> phosphatidylcholine (1-16:0, 2-18:1) [endoplasmic reticulum membrane]. phosphatidylcholine (1-16:0, 2-18:1) transport, ER membrane-lipid particle (reversible), no gene assigned.
- phosphatidylcholine (1-16:0, 2-18:1) [endoplasmic reticulum membrane] -> phosphatidylcholine (1-16:0, 2-18:1) [mitochondrial membrane]. phosphatidylcholine (1-16:0, 2-18:1) transport, ER membrane-mitochondrial membrane, no gene assigned.
- phosphatidylcholine (1-16:0, 2-18:1) [endoplasmic reticulum membrane] -> phosphatidylcholine (1-16:0, 2-18:1) [cell envelope]. phosphatidylcholine (1-16:0, 2-18:1) transport, ER membrane-cell envelope, no gene assigned.
- phosphatidylcholine (1-16:0, 2-18:1) [cell envelope] -> phosphatidylcholine (1-16:0, 2-18:1) [endoplasmic reticulum membrane]. phosphatidylcholine (1-16:0, 2-18:1) transport, ER membrane-cell envelope (reversible), no gene assigned.
- 1-acylglycerophosphocholine (16:1) + palmitoleoyl-CoA(4-) -> phosphatidylcholine (1-16:1, 2-16:1) + coenzyme A in the mitochondrial membrane. lysoPC acyltransferase (1-16:1, 2-16:1), mitochondrial membrane, no gene assigned.
- phosphatidylcholine (1-16:1, 2-16:1) [mitochondrial membrane] -> phosphatidylcholine (1-16:1, 2-16:1) [endoplasmic reticulum membrane]. phosphatidylcholine (1-16:1, 2-16:1) transport, ER membrane-mitochondrial membrane (reversible), no gene assigned.
- phosphatidylcholine (1-16:1, 2-16:1) [endoplasmic reticulum membrane] -> phosphatidylcholine (1-16:1, 2-16:1) [lipid particle]. phosphatidylcholine (1-16:1, 2-16:1) transport, ER membrane-lipid particle, no gene assigned.
- phosphatidylcholine (1-16:1, 2-16:1) [lipid particle] -> phosphatidylcholine (1-16:1, 2-16:1) [endoplasmic reticulum membrane]. phosphatidylcholine (1-16:1, 2-16:1) transport, ER membrane-lipid particle (reversible), no gene assigned.
- phosphatidylcholine (1-16:1, 2-16:1) [endoplasmic reticulum membrane] -> phosphatidylcholine (1-16:1, 2-16:1) [mitochondrial membrane]. phosphatidylcholine (1-16:1, 2-16:1) transport, ER membrane-mitochondrial membrane, no gene assigned.
- phosphatidylcholine (1-16:1, 2-16:1) [endoplasmic reticulum membrane] -> phosphatidylcholine (1-16:1, 2-16:1) [cell envelope]. phosphatidylcholine (1-16:1, 2-16:1) transport, ER membrane-cell envelope, no gene assigned.
- phosphatidylcholine (1-16:1, 2-16:1) [cell envelope] -> phosphatidylcholine (1-16:1, 2-16:1) [endoplasmic reticulum membrane]. phosphatidylcholine (1-16:1, 2-16:1) transport, ER membrane-cell envelope (reversible), no gene assigned.
- 1-acylglycerophosphocholine (16:1) + oleoyl-CoA -> phosphatidylcholine (1-16:1, 2-18:1) + coenzyme A in the mitochondrial membrane. lysoPC acyltransferase (1-16:1, 2-18:1), mitochondrial membrane, no gene assigned.
- phosphatidylcholine (1-16:1, 2-18:1) [mitochondrial membrane] -> phosphatidylcholine (1-16:1, 2-18:1) [endoplasmic reticulum membrane]. phosphatidylcholine (1-16:1, 2-18:1) transport, ER membrane-mitochondrial membrane (reversible), no gene assigned.
- phosphatidylcholine (1-16:1, 2-18:1) [endoplasmic reticulum membrane] -> phosphatidylcholine (1-16:1, 2-18:1) [lipid particle]. phosphatidylcholine (1-16:1, 2-18:1) transport, ER membrane-lipid particle, no gene assigned.
- phosphatidylcholine (1-16:1, 2-18:1) [lipid particle] -> phosphatidylcholine (1-16:1, 2-18:1) [endoplasmic reticulum membrane]. phosphatidylcholine (1-16:1, 2-18:1) transport, ER membrane-lipid particle (reversible), no gene assigned.
- phosphatidylcholine (1-16:1, 2-18:1) [endoplasmic reticulum membrane] -> phosphatidylcholine (1-16:1, 2-18:1) [mitochondrial membrane]. phosphatidylcholine (1-16:1, 2-18:1) transport, ER membrane-mitochondrial membrane, no gene assigned.
- phosphatidylcholine (1-16:1, 2-18:1) [endoplasmic reticulum membrane] -> phosphatidylcholine (1-16:1, 2-18:1) [cell envelope]. phosphatidylcholine (1-16:1, 2-18:1) transport, ER membrane-cell envelope, no gene assigned.
- phosphatidylcholine (1-16:1, 2-18:1) [cell envelope] -> phosphatidylcholine (1-16:1, 2-18:1) [endoplasmic reticulum membrane]. phosphatidylcholine (1-16:1, 2-18:1) transport, ER membrane-cell envelope (reversible), no gene assigned.
- 1-acylglycerophosphocholine (18:0) + palmitoleoyl-CoA(4-) -> phosphatidylcholine (1-18:0, 2-16:1) + coenzyme A in the mitochondrial membrane. lysoPC acyltransferase (1-18:0, 2-16:1), mitochondrial membrane, no gene assigned.
- phosphatidylcholine (1-18:0, 2-16:1) [mitochondrial membrane] -> phosphatidylcholine (1-18:0, 2-16:1) [endoplasmic reticulum membrane]. phosphatidylcholine (1-18:0, 2-16:1) transport, ER membrane-mitochondrial membrane (reversible), no gene assigned.
- phosphatidylcholine (1-18:0, 2-16:1) [endoplasmic reticulum membrane] -> phosphatidylcholine (1-18:0, 2-16:1) [lipid particle]. phosphatidylcholine (1-18:0, 2-16:1) transport, ER membrane-lipid particle, no gene assigned.
- phosphatidylcholine (1-18:0, 2-16:1) [lipid particle] -> phosphatidylcholine (1-18:0, 2-16:1) [endoplasmic reticulum membrane]. phosphatidylcholine (1-18:0, 2-16:1) transport, ER membrane-lipid particle (reversible), no gene assigned.
- phosphatidylcholine (1-18:0, 2-16:1) [endoplasmic reticulum membrane] -> phosphatidylcholine (1-18:0, 2-16:1) [mitochondrial membrane]. phosphatidylcholine (1-18:0, 2-16:1) transport, ER membrane-mitochondrial membrane, no gene assigned.
- phosphatidylcholine (1-18:0, 2-16:1) [endoplasmic reticulum membrane] -> phosphatidylcholine (1-18:0, 2-16:1) [cell envelope]. phosphatidylcholine (1-18:0, 2-16:1) transport, ER membrane-cell envelope, no gene assigned.
- phosphatidylcholine (1-18:0, 2-16:1) [cell envelope] -> phosphatidylcholine (1-18:0, 2-16:1) [endoplasmic reticulum membrane]. phosphatidylcholine (1-18:0, 2-16:1) transport, ER membrane-cell envelope (reversible), no gene assigned.
- 1-acylglycerophosphocholine (18:0) + oleoyl-CoA -> phosphatidylcholine (1-18:0, 2-18:1) + coenzyme A in the mitochondrial membrane. lysoPC acyltransferase (1-18:0, 2-18:1), mitochondrial membrane, no gene assigned.
- phosphatidylcholine (1-18:0, 2-18:1) [mitochondrial membrane] -> phosphatidylcholine (1-18:0, 2-18:1) [endoplasmic reticulum membrane]. phosphatidylcholine (1-18:0, 2-18:1) transport, ER membrane-mitochondrial membrane (reversible), no gene assigned.
- phosphatidylcholine (1-18:0, 2-18:1) [endoplasmic reticulum membrane] -> phosphatidylcholine (1-18:0, 2-18:1) [lipid particle]. phosphatidylcholine (1-18:0, 2-18:1) transport, ER membrane-lipid particle, no gene assigned.
- phosphatidylcholine (1-18:0, 2-18:1) [lipid particle] -> phosphatidylcholine (1-18:0, 2-18:1) [endoplasmic reticulum membrane]. phosphatidylcholine (1-18:0, 2-18:1) transport, ER membrane-lipid particle (reversible), no gene assigned.
- phosphatidylcholine (1-18:0, 2-18:1) [endoplasmic reticulum membrane] -> phosphatidylcholine (1-18:0, 2-18:1) [mitochondrial membrane]. phosphatidylcholine (1-18:0, 2-18:1) transport, ER membrane-mitochondrial membrane, no gene assigned.
- phosphatidylcholine (1-18:0, 2-18:1) [endoplasmic reticulum membrane] -> phosphatidylcholine (1-18:0, 2-18:1) [cell envelope]. phosphatidylcholine (1-18:0, 2-18:1) transport, ER membrane-cell envelope, no gene assigned.
- phosphatidylcholine (1-18:0, 2-18:1) [cell envelope] -> phosphatidylcholine (1-18:0, 2-18:1) [endoplasmic reticulum membrane]. phosphatidylcholine (1-18:0, 2-18:1) transport, ER membrane-cell envelope (reversible), no gene assigned.
- 1-acylglycerophosphocholine (18:1) + palmitoleoyl-CoA(4-) -> phosphatidylcholine (1-18:1, 2-16:1) + coenzyme A in the mitochondrial membrane. lysoPC acyltransferase (1-18:1, 2-16:1), mitochondrial membrane, no gene assigned.
- phosphatidylcholine (1-18:1, 2-16:1) [mitochondrial membrane] -> phosphatidylcholine (1-18:1, 2-16:1) [endoplasmic reticulum membrane]. phosphatidylcholine (1-18:1, 2-16:1) transport, ER membrane-mitochondrial membrane (reversible), no gene assigned.
- phosphatidylcholine (1-18:1, 2-16:1) [endoplasmic reticulum membrane] -> phosphatidylcholine (1-18:1, 2-16:1) [lipid particle]. phosphatidylcholine (1-18:1, 2-16:1) transport, ER membrane-lipid particle, no gene assigned.
- phosphatidylcholine (1-18:1, 2-16:1) [lipid particle] -> phosphatidylcholine (1-18:1, 2-16:1) [endoplasmic reticulum membrane]. phosphatidylcholine (1-18:1, 2-16:1) transport, ER membrane-lipid particle (reversible), no gene assigned.
- phosphatidylcholine (1-18:1, 2-16:1) [endoplasmic reticulum membrane] -> phosphatidylcholine (1-18:1, 2-16:1) [mitochondrial membrane]. phosphatidylcholine (1-18:1, 2-16:1) transport, ER membrane-mitochondrial membrane, no gene assigned.
- phosphatidylcholine (1-18:1, 2-16:1) [endoplasmic reticulum membrane] -> phosphatidylcholine (1-18:1, 2-16:1) [cell envelope]. phosphatidylcholine (1-18:1, 2-16:1) transport, ER membrane-cell envelope, no gene assigned.
- phosphatidylcholine (1-18:1, 2-16:1) [cell envelope] -> phosphatidylcholine (1-18:1, 2-16:1) [endoplasmic reticulum membrane]. phosphatidylcholine (1-18:1, 2-16:1) transport, ER membrane-cell envelope (reversible), no gene assigned.
- 1-acylglycerophosphocholine (18:1) + oleoyl-CoA -> phosphatidylcholine (1-18:1, 2-18:1) + coenzyme A in the mitochondrial membrane. lysoPC acyltransferase (1-18:1, 2-18:1), mitochondrial membrane, no gene assigned.
- phosphatidylcholine (1-18:1, 2-18:1) [mitochondrial membrane] -> phosphatidylcholine (1-18:1, 2-18:1) [endoplasmic reticulum membrane]. phosphatidylcholine (1-18:1, 2-18:1) transport, ER membrane-mitochondrial membrane (reversible), no gene assigned.
- phosphatidylcholine (1-18:1, 2-18:1) [endoplasmic reticulum membrane] -> phosphatidylcholine (1-18:1, 2-18:1) [lipid particle]. phosphatidylcholine (1-18:1, 2-18:1) transport, ER membrane-lipid particle, no gene assigned.
- phosphatidylcholine (1-18:1, 2-18:1) [lipid particle] -> phosphatidylcholine (1-18:1, 2-18:1) [endoplasmic reticulum membrane]. phosphatidylcholine (1-18:1, 2-18:1) transport, ER membrane-lipid particle (reversible), no gene assigned.
- phosphatidylcholine (1-18:1, 2-18:1) [endoplasmic reticulum membrane] -> phosphatidylcholine (1-18:1, 2-18:1) [mitochondrial membrane]. phosphatidylcholine (1-18:1, 2-18:1) transport, ER membrane-mitochondrial membrane, no gene assigned.
- phosphatidylcholine (1-18:1, 2-18:1) [endoplasmic reticulum membrane] -> phosphatidylcholine (1-18:1, 2-18:1) [cell envelope]. phosphatidylcholine (1-18:1, 2-18:1) transport, ER membrane-cell envelope, no gene assigned.
- phosphatidylcholine (1-18:1, 2-18:1) [cell envelope] -> phosphatidylcholine (1-18:1, 2-18:1) [endoplasmic reticulum membrane]. phosphatidylcholine (1-18:1, 2-18:1) transport, ER membrane-cell envelope (reversible), no gene assigned.
- phosphatidate (1-16:0, 2-16:1) + ATP -> ADP + 1,2-diacylglycerol 3-diphosphate (1-16:0, 2-16:1) in the Golgi membrane. PA kinase (1-16:0, 2-16:1), Golgi membrane, no gene assigned.
- ADP + 1,2-diacylglycerol 3-diphosphate (1-16:0, 2-16:1) -> phosphatidate (1-16:0, 2-16:1) + ATP in the Golgi membrane. PA kinase (1-16:0, 2-16:1), Golgi membrane (reversible), no gene assigned.
- phosphatidate (1-16:0, 2-16:1) [Golgi membrane] -> phosphatidate (1-16:0, 2-16:1) [endoplasmic reticulum membrane]. phosphatidate (1-16:0, 2-16:1) transport, ER membrane-Golgi membrane (reversible), no gene assigned.
- phosphatidate (1-16:0, 2-16:1) [endoplasmic reticulum membrane] -> phosphatidate (1-16:0, 2-16:1) [mitochondrial membrane]. phosphatidate (1-16:0, 2-16:1) transport, ER membrane-mitochondrial membrane, no gene assigned.
- phosphatidate (1-16:0, 2-16:1) [mitochondrial membrane] -> phosphatidate (1-16:0, 2-16:1) [endoplasmic reticulum membrane]. phosphatidate (1-16:0, 2-16:1) transport, ER membrane-mitochondrial membrane (reversible), no gene assigned.
- phosphatidate (1-16:0, 2-16:1) [endoplasmic reticulum membrane] -> phosphatidate (1-16:0, 2-16:1) [Golgi membrane]. phosphatidate (1-16:0, 2-16:1) transport, ER membrane-Golgi membrane, no gene assigned.
- phosphatidate (1-16:0, 2-16:1) [endoplasmic reticulum membrane] -> phosphatidate (1-16:0, 2-16:1) [vacuolar membrane]. phosphatidate (1-16:0, 2-16:1) transport, ER membrane-vacuolar membrane, no gene assigned.
- phosphatidate (1-16:0, 2-16:1) + ATP -> ADP + 1,2-diacylglycerol 3-diphosphate (1-16:0, 2-16:1) in the vacuolar membrane. PA kinase (1-16:0, 2-16:1), vacuolar membrane, no gene assigned.
- ADP + 1,2-diacylglycerol 3-diphosphate (1-16:0, 2-16:1) -> phosphatidate (1-16:0, 2-16:1) + ATP in the vacuolar membrane. PA kinase (1-16:0, 2-16:1), vacuolar membrane (reversible), no gene assigned.
- phosphatidate (1-16:0, 2-16:1) [vacuolar membrane] -> phosphatidate (1-16:0, 2-16:1) [endoplasmic reticulum membrane]. phosphatidate (1-16:0, 2-16:1) transport, ER membrane-vacuolar membrane (reversible), no gene assigned.
- phosphatidate (1-16:0, 2-16:1) [endoplasmic reticulum membrane] -> 0.64487 phosphatidate backbone [endoplasmic reticulum membrane] + 0.256429 C16:0 chain [cytoplasm] + 0.254413 C16:1 chain [cytoplasm]. phosphatidate (1-16:0, 2-16:1) [endoplasmic reticulum membrane] SLIME rxn, no gene assigned.
- phosphatidate backbone [endoplasmic reticulum membrane] -> phosphatidate backbone [cytoplasm]. phosphatidate transport, no gene assigned.
- phosphatidate (1-16:0, 2-16:1) [endoplasmic reticulum membrane] -> phosphatidate (1-16:0, 2-16:1) [cell envelope]. phosphatidate (1-16:0, 2-16:1) transport, cell envelope-ER membrane (reversible), no gene assigned.
- phosphatidate (1-16:0, 2-16:1) [cell envelope] -> phosphatidate (1-16:0, 2-16:1) [endoplasmic reticulum membrane]. phosphatidate (1-16:0, 2-16:1) transport, cell envelope-ER membrane, no gene assigned.
- phosphatidate (1-16:1, 2-16:1) + ATP -> ADP + 1,2-diacylglycerol 3-diphosphate (1-16:1, 2-16:1) in the Golgi membrane. PA kinase (1-16:1, 2-16:1), Golgi membrane, no gene assigned.
- ADP + 1,2-diacylglycerol 3-diphosphate (1-16:1, 2-16:1) -> phosphatidate (1-16:1, 2-16:1) + ATP in the Golgi membrane. PA kinase (1-16:1, 2-16:1), Golgi membrane (reversible), no gene assigned.
- phosphatidate (1-16:1, 2-16:1) [Golgi membrane] -> phosphatidate (1-16:1, 2-16:1) [endoplasmic reticulum membrane]. phosphatidate (1-16:1, 2-16:1) transport, ER membrane-Golgi membrane (reversible), no gene assigned.
- phosphatidate (1-16:1, 2-16:1) [endoplasmic reticulum membrane] -> phosphatidate (1-16:1, 2-16:1) [mitochondrial membrane]. phosphatidate (1-16:1, 2-16:1) transport, ER membrane-mitochondrial membrane, no gene assigned.
- phosphatidate (1-16:1, 2-16:1) [mitochondrial membrane] -> phosphatidate (1-16:1, 2-16:1) [endoplasmic reticulum membrane]. phosphatidate (1-16:1, 2-16:1) transport, ER membrane-mitochondrial membrane (reversible), no gene assigned.
- phosphatidate (1-16:1, 2-16:1) [endoplasmic reticulum membrane] -> phosphatidate (1-16:1, 2-16:1) [Golgi membrane]. phosphatidate (1-16:1, 2-16:1) transport, ER membrane-Golgi membrane, no gene assigned.
- phosphatidate (1-16:1, 2-16:1) [endoplasmic reticulum membrane] -> phosphatidate (1-16:1, 2-16:1) [vacuolar membrane]. phosphatidate (1-16:1, 2-16:1) transport, ER membrane-vacuolar membrane, no gene assigned.
- phosphatidate (1-16:1, 2-16:1) + ATP -> ADP + 1,2-diacylglycerol 3-diphosphate (1-16:1, 2-16:1) in the vacuolar membrane. PA kinase (1-16:1, 2-16:1), vacuolar membrane, no gene assigned.
- ADP + 1,2-diacylglycerol 3-diphosphate (1-16:1, 2-16:1) -> phosphatidate (1-16:1, 2-16:1) + ATP in the vacuolar membrane. PA kinase (1-16:1, 2-16:1), vacuolar membrane (reversible), no gene assigned.
- phosphatidate (1-16:1, 2-16:1) [vacuolar membrane] -> phosphatidate (1-16:1, 2-16:1) [endoplasmic reticulum membrane]. phosphatidate (1-16:1, 2-16:1) transport, ER membrane-vacuolar membrane (reversible), no gene assigned.
- phosphatidate (1-16:1, 2-16:1) [endoplasmic reticulum membrane] -> 0.64487 phosphatidate backbone [endoplasmic reticulum membrane] + 0.508826 C16:1 chain [cytoplasm]. phosphatidate (1-16:1, 2-16:1) [endoplasmic reticulum membrane] SLIME rxn, no gene assigned.
- phosphatidate (1-16:1, 2-16:1) [endoplasmic reticulum membrane] -> phosphatidate (1-16:1, 2-16:1) [cell envelope]. phosphatidate (1-16:1, 2-16:1) transport, cell envelope-ER membrane (reversible), no gene assigned.
- phosphatidate (1-16:1, 2-16:1) [cell envelope] -> phosphatidate (1-16:1, 2-16:1) [endoplasmic reticulum membrane]. phosphatidate (1-16:1, 2-16:1) transport, cell envelope-ER membrane, no gene assigned.
- phosphatidate (1-18:0, 2-16:1) + ATP -> ADP + 1,2-diacylglycerol 3-diphosphate (1-18:0, 2-16:1) in the Golgi membrane. PA kinase (1-18:0, 2-16:1), Golgi membrane, no gene assigned.
- ADP + 1,2-diacylglycerol 3-diphosphate (1-18:0, 2-16:1) -> phosphatidate (1-18:0, 2-16:1) + ATP in the Golgi membrane. PA kinase (1-18:0, 2-16:1), Golgi membrane (reversible), no gene assigned.
- phosphatidate (1-18:0, 2-16:1) [Golgi membrane] -> phosphatidate (1-18:0, 2-16:1) [endoplasmic reticulum membrane]. phosphatidate (1-18:0, 2-16:1) transport, ER membrane-Golgi membrane (reversible), no gene assigned.
- phosphatidate (1-18:0, 2-16:1) [endoplasmic reticulum membrane] -> phosphatidate (1-18:0, 2-16:1) [mitochondrial membrane]. phosphatidate (1-18:0, 2-16:1) transport, ER membrane-mitochondrial membrane, no gene assigned.
- phosphatidate (1-18:0, 2-16:1) [mitochondrial membrane] -> phosphatidate (1-18:0, 2-16:1) [endoplasmic reticulum membrane]. phosphatidate (1-18:0, 2-16:1) transport, ER membrane-mitochondrial membrane (reversible), no gene assigned.
- phosphatidate (1-18:0, 2-16:1) [endoplasmic reticulum membrane] -> phosphatidate (1-18:0, 2-16:1) [Golgi membrane]. phosphatidate (1-18:0, 2-16:1) transport, ER membrane-Golgi membrane, no gene assigned.
- phosphatidate (1-18:0, 2-16:1) [endoplasmic reticulum membrane] -> phosphatidate (1-18:0, 2-16:1) [vacuolar membrane]. phosphatidate (1-18:0, 2-16:1) transport, ER membrane-vacuolar membrane, no gene assigned.
- phosphatidate (1-18:0, 2-16:1) + ATP -> ADP + 1,2-diacylglycerol 3-diphosphate (1-18:0, 2-16:1) in the vacuolar membrane. PA kinase (1-18:0, 2-16:1), vacuolar membrane, no gene assigned.
- ADP + 1,2-diacylglycerol 3-diphosphate (1-18:0, 2-16:1) -> phosphatidate (1-18:0, 2-16:1) + ATP in the vacuolar membrane. PA kinase (1-18:0, 2-16:1), vacuolar membrane (reversible), no gene assigned.
- phosphatidate (1-18:0, 2-16:1) [vacuolar membrane] -> phosphatidate (1-18:0, 2-16:1) [endoplasmic reticulum membrane]. phosphatidate (1-18:0, 2-16:1) transport, ER membrane-vacuolar membrane (reversible), no gene assigned.
- phosphatidate (1-18:0, 2-16:1) [endoplasmic reticulum membrane] -> 0.67494 phosphatidate backbone [endoplasmic reticulum membrane] + 0.254413 C16:1 chain [cytoplasm] + 0.284483 C18:0 chain [cytoplasm]. phosphatidate (1-18:0, 2-16:1) [endoplasmic reticulum membrane] SLIME rxn, no gene assigned.
- phosphatidate (1-18:0, 2-16:1) [endoplasmic reticulum membrane] -> phosphatidate (1-18:0, 2-16:1) [cell envelope]. phosphatidate (1-18:0, 2-16:1) transport, cell envelope-ER membrane (reversible), no gene assigned.
- phosphatidate (1-18:0, 2-16:1) [cell envelope] -> phosphatidate (1-18:0, 2-16:1) [endoplasmic reticulum membrane]. phosphatidate (1-18:0, 2-16:1) transport, cell envelope-ER membrane, no gene assigned.
- phosphatidate (1-18:1, 2-16:1) + ATP -> ADP + 1,2-diacylglycerol 3-diphosphate (1-18:1, 2-16:1) in the Golgi membrane. PA kinase (1-18:1, 2-16:1), Golgi membrane, no gene assigned.
- ADP + 1,2-diacylglycerol 3-diphosphate (1-18:1, 2-16:1) -> phosphatidate (1-18:1, 2-16:1) + ATP in the Golgi membrane. PA kinase (1-18:1, 2-16:1), Golgi membrane (reversible), no gene assigned.
- phosphatidate (1-18:1, 2-16:1) [Golgi membrane] -> phosphatidate (1-18:1, 2-16:1) [endoplasmic reticulum membrane]. phosphatidate (1-18:1, 2-16:1) transport, ER membrane-Golgi membrane (reversible), no gene assigned.